Pyridoxine 5'-phosphate biosynthesis in Devosia riboflavina

Class: Cofactor biosynthesis. Proteins placed by automatic annotation (unreviewed entries).

Sub-pathway: pyridoxine 5'-phosphate from D-erythrose 4-phosphate
Step 4 of 5: 4-hydroxythreonine-4-phosphate dehydrogenase (EC 1.1.1.262). Genes: pdxA (JP75_13725, A0A087M0Z7)
  4-(phosphooxy)-L-threonine + NAD(+) = 3-amino-2-oxopropyl phosphate + CO2 + NADH [RHEA:32275]
Step 5 of 5: pyridoxine 5'-phosphate synthase (EC 2.6.99.2). Genes: pdxJ (JP75_23405, A0A087LWF0)
  3-amino-2-oxopropyl phosphate + 1-deoxy-D-xylulose 5-phosphate = pyridoxine 5'-phosphate + phosphate + 2 H2O + H(+) [RHEA:15265]
